# Cell wall organisation > cellulose > cellulose synthase complex (CSC) > microtubule-dependent CSC insertion > matrix polysaccharide-trafficking kinesin (FRA)

Organism: Populus trichocarpa
Source: MapMan bin assignment (PLAZA 5.0)

Genes assigned to this bin (3):
- LOC18104854 (kinesin-like protein KIN-4A)
- LOC7462865 (kinesin-like protein KIN-4A)
- LOC7483099 (kinesin-like protein KIN-4A)

Identifier: 21.1.1.4.4
Parent bin: Cell wall organisation > cellulose > cellulose synthase complex (CSC) > microtubule-dependent CSC insertion
